LPS core biosynthesis in Pseudodesulfovibrio mercurii

Class: Bacterial outer membrane biogenesis. Proteins placed by automatic annotation (unreviewed entries).

Member: lipid IVA 3-deoxy-D-manno-octulosonic acid transferase (EC 2.4.99.12). Genes: DND132_3378 (F0JKY2)
  lipid IVA (E. coli) + CMP-3-deoxy-beta-D-manno-octulosonate = alpha-Kdo-(2->6)-lipid IVA (E. coli) + CMP + H(+) [RHEA:28066]
